Streptomycin biosynthesis in Bacteroides coprophilus (metagenomic species pangenome msp_0114)
Subsystem of Gut microbiome atlas model msp_0114, a genome-scale metabolic model of Bacteroides coprophilus (metagenomic species pangenome msp_0114). It holds 8 reactions.
The model file names no subsystems; reactions are grouped by the subsystem or pathway that their identifiers have in BiGG, VMH, KEGG or MetaCyc, so a group may be only a fragment of its pathway.

- ATP + D-Glucose -> ADP + D-glucose-6-phosphate in the cytosol. ATP:D-glucose 6-phosphotransferase (EC 2.7.1.1, 2.7.1.2), no gene assigned.
- D-glucose-6-phosphate <-> Inositol 3-phosphate in the cytosol. 1D-myo-inositol-3-phosphate lyase (isomerizing) (EC 5.5.1.4), no gene assigned.
- H2O + Inositol 3-phosphate -> Phosphate + H+ + L-Inositol in the cytosol. 1D-myo-Inositol 3-phosphate phosphahydrolase (EC 3.1.3.25), no gene assigned.
- NADH + H+ + 2-Inosose -> NAD + L-Inositol in the cytosol. myo-Inositol:NAD+ 2-oxidoreductase (EC 1.1.1.18), no gene assigned.
- Glucose-1-phosphate + TTP <-> PPi + dTDPglucose in the cytosol. dTTP:alpha-D-glucose-1-phosphate thymidylyltransferase (EC 2.7.7.24, 2.7.7.33), no gene assigned.
- dTDPglucose -> H2O + dTDP-4-oxo-6-deoxy-D-glucose in the cytosol. dTDPglucose 4,6-hydro-lyase (EC 4.2.1.46), no gene assigned.
- dTDP-4-oxo-6-deoxy-D-glucose <-> dTDP-4-oxo-L-rhamnose in the cytosol. dTDP-4-dehydro-6-deoxy-D-glucose 3,5-epimerase (EC 5.1.3.13), no gene assigned.
- NADPH + H+ + dTDP-4-oxo-L-rhamnose -> NADP + dTDP-rhamnose in the cytosol. dTDP-6-deoxy-L-mannose:NADP+ 4-oxidoreductase (EC 1.1.1.133), no gene assigned.